Cobalamin transport and metabolism - Monosiga brevicollis
KEGG pathway mbr04980
Organism: Monosiga brevicollis (Eukaryotes > Protists > other Opisthokonta > Choanoflagellates)
Derived from the reference map by orthology, which does not show that the pathway is active here.
Class: Organismal Systems > Digestive system

Interactions and regulation (reference wiring, genes placed by orthology)
  Key: -> activation, -| inhibition, => induced expression, =| repressed expression, --- binding, -+- dissociation, ..> indirect effect, -/- lost interaction, ... state change.
  MONBRDRAFT_38259 [MMAB] -> Cob(II)alamin (binding/association)
  Cobamide coenzyme -> MONBRDRAFT_34490 [MUT]
  Cobamide coenzyme --- MONBRDRAFT_29095 [MMAA]
  MONBRDRAFT_29095 [MMAA] --- MONBRDRAFT_34490 [MUT]
  [Methionine synthase]-cob(II)alamin -> MONBRDRAFT_34058 [MTRR] (binding/association)

Genes
  MONBRDRAFT_22684: hypothetical protein [K14617]
  MONBRDRAFT_38259: hypothetical protein [K00798; EC 2.5.1.17]
  MONBRDRAFT_29095: hypothetical protein [K07588; EC 3.6.5.-]
  MONBRDRAFT_34490: hypothetical protein [K01847; EC 5.4.99.2]
  MONBRDRAFT_34058: hypothetical protein [K00597; EC 1.16.1.8]
  MONBRDRAFT_37476: hypothetical protein [K00548; EC 2.1.1.13]
